GMP biosynthesis in Lactonifactor longoviformis DSM 17459

Class: Purine metabolism. Proteins placed by automatic annotation (unreviewed entries).

Sub-pathway: GMP from XMP (L-Gln route)
Step 1 of 1: GMP synthase (glutamine-hydrolyzing) (EC 6.3.5.2). Genes: guaA (SAMN02745158_04321, A0A1M5CWC0)
  XMP + L-glutamine + ATP + H2O = GMP + L-glutamate + AMP + diphosphate + 2 H(+) [RHEA:11680]

Not placed at a step:
Other members. Genes: SAMN02745158_01034 (A0A1M4UXZ7)
